Lipids in Parapedobacter composti DSM 22900
Subsystem of EMBL GEMs Parapedobacter composti DSM 22900, a genome-scale metabolic model of Parapedobacter composti DSM 22900. It holds 7 reactions and 7 genes.
The model file names no subsystems; reactions are grouped by the subsystem or pathway that their identifiers have in BiGG, VMH, KEGG or MetaCyc, so a group may be only a fragment of its pathway.

- Acetyl-CoA + Decanoyl CoA ⇌ 3-Oxododecanoyl-CoA + CoA in the cytosol. Acetyl CoA C acyltransferase  decanoyl CoA (EC 2.3.1.16), encoded by WP_090973555.1.
- Acetyl-CoA + Dodecanoyl CoA n C120CoA ⇌ 3-Oxotetradecanoyl-CoA + CoA in the cytosol. Acetyl CoA C acyltransferase  dodecanoyl CoA, encoded by WP_090973555.1.
- O2 + 2 2-Methylbutanoyl-CoA → 2 H2O + 2 Trans-2-Methylbut-2-enoyl-CoA in the cytosol. Acyl CoA dehydrogenase  2 methylbutnoyl CoA (EC 1.3.99.2), encoded by WP_090973554.1 or WP_090974915.1.
- NAD+ + Decanoyl CoA ⇌ Trans-Dec-2-enoyl-CoA + H+ + NADH in the cytosol. Acyl CoA dehydrogenase  decanoyl CoA (EC 1.1.1, 1.3.99.3), encoded by WP_090970038.1.
- NAD+ + Dodecanoyl CoA n C120CoA ⇌ H+ + NADH + Trans Dodec 2 enoyl CoA in the cytosol. Acyl CoA dehydrogenase  dodecanoyl CoA, encoded by WP_090970038.1.
- NAD+ + 3-Hydroxy-2-methylpropanoate → H+ + NADH + S Methylmalonate semialdehyde in the cytosol. 3 hydroxyacyl CoA dehydrogenase, encoded by WP_090973556.1.
- Acetyl-CoA + 17 H+ + 6 Malonyl-CoA + 12 NADPH → 6 CO2 + 7 CoA + 5 H2O + 12 NADP+ + Tetradecanoate (n-C14:0) in the cytosol. B-ketoacyl synthetase (n-C14:0) (EC 2.3.1.41), encoded by WP_090973790.1 and WP_090974908.1.

Genes: WP_090973555.1, WP_090973554.1, WP_090974915.1, WP_090970038.1, WP_090973556.1, WP_090973790.1, WP_090974908.1